Plant organogenesis > root formation > lateral root > regulatory protein *(ALF4)
Solanum tuberosum, MapMan bin assignment (Mercator4 v7, UniTato)

Identifier: 29.2.4.1
Parent bin: Plant organogenesis > root formation > lateral root

Genes assigned to this bin (1):
- Soltu.DM.08G008050
